Putrescine degradation in Atlantibacter hermannii NBRC 105704

Class: Amine and polyamine degradation. Proteins placed by automatic annotation (unreviewed entries).

Sub-pathway: 4-aminobutanal from putrescine (transaminase route)
Step 1 of 1: diamine transaminase (EC 2.6.1.29); putrescine--2-oxoglutarate transaminase (EC 2.6.1.82). Genes: patA (EH105704_20_00520, H5V734)
  an alkane-alpha,omega-diamine + 2-oxoglutarate = an omega-aminoaldehyde + L-glutamate [RHEA:18217]
  cadaverine + 2-oxoglutarate = 5-aminopentanal + L-glutamate [RHEA:61624]
  putrescine + 2-oxoglutarate = 1-pyrroline + L-glutamate + H2O [RHEA:12268]

Sub-pathway: 4-aminobutanoate from 4-aminobutanal
Step 1 of 1: aminobutyraldehyde dehydrogenase (EC 1.2.1.19). Genes: prr (EH105704_16_00770, H5V6E0)
  4-aminobutanal + NAD(+) + H2O = 4-aminobutanoate + NADH + 2 H(+) [RHEA:19105]
  5-aminopentanal + NAD(+) + H2O = 5-aminopentanoate + NADH + 2 H(+) [RHEA:61632]
